A KEGG organism pathway
Organism: Saimiri boliviensis boliviensis (Bolivian squirrel monkey) (Eukaryotes > Animals > Mammals > Primates)
Genes are placed on KEGG's reference pathway by orthology. The organism may not use every step.

Genes
- GTF2A1 (101038512): transcription initiation factor IIA subunit 1 [K03122]
- GTF2A1L (101037537): TFIIA-alpha and beta-like factor isoform X1 [K03122]
- GTF2A2 (101047053): transcription initiation factor IIA subunit 2 [K03123]
- GTF2B (101049664): transcription initiation factor IIB [K03124]
- TBPL2 (101038765): TATA box-binding protein-like protein 2 [K03120]
- TBPL1 (101046128): TATA box-binding protein-like protein 1 [K03120]
- TBP (101040658): TATA-box-binding protein [K03120]
- TAF1 (101048616): transcription initiation factor TFIID subunit 1 [K03125; EC 2.3.1.48, 2.7.11.1]
- TAF2 (101045275): transcription initiation factor TFIID subunit 2 [K03128]
- TAF7 (101035399): transcription initiation factor TFIID subunit 7 [K03132]
- TAF7L (101053700): transcription initiation factor TFIID subunit 7-like [K03132]
- TAF8 (101029519): transcription initiation factor TFIID subunit 8 [K14649]
- TAF3 (101047746): transcription initiation factor TFIID subunit 3 [K14650]
- TAF10 (101031710): transcription initiation factor TFIID subunit 10 [K03134]
- TAF5 (101046376): transcription initiation factor TFIID subunit 5 [K03130]
- TAF5L (101038091): TAF5-like RNA polymerase II p300/CBP-associated factor-associated factor 65 kDa subunit 5L [K03130]
- TAF4B (101040641): transcription initiation factor TFIID subunit 4B isoform X1 [K03129]
- TAF4 (101046014): transcription initiation factor TFIID subunit 4 [K03129]
- TAF6L (101038151): TAF6-like RNA polymerase II p300/CBP-associated factor-associated factor 65 kDa subunit 6L [K03131]
- TAF6 (101030651): transcription initiation factor TFIID subunit 6 [K03131]
- TAF9 (101030188): transcription initiation factor TFIID subunit 9 [K14535]
- TAF9B (101046866): transcription initiation factor TFIID subunit 9B isoform X1 [K03133]
- TAF11 (101029953): transcription initiation factor TFIID subunit 11 isoform X1 [K03135]
- TAF13 (101053873): transcription initiation factor TFIID subunit 13 [K03127]
- TAF15 (101046318): TATA-binding protein-associated factor 2N [K14651]
- 101041530: LOW QUALITY PROTEIN: TATA-binding protein-associated factor 2N-like [K14651]
- GTF2E1 (101048027): general transcription factor IIE subunit 1 [K03136]
- GTF2E2 (101044560): transcription initiation factor IIE subunit beta [K03137]
- GTF2F1 (101049955): general transcription factor IIF subunit 1 [K03138]
- GTF2F2 (101045078): general transcription factor IIF subunit 2 [K03139; EC 5.6.2.-]
- GTF2H1 (101045909): general transcription factor IIH subunit 1 [K03141]
- 101052010: general transcription factor IIH subunit 2 [K03142]
- GTF2H3 (104652787): general transcription factor IIH subunit 3 isoform X1 [K03143]
- GTF2H4 (104650362): general transcription factor IIH subunit 4 [K03144]
- ERCC3 (101032001): TFIIH basal transcription factor complex helicase XPB subunit [K10843; EC 5.6.2.4]
- ERCC2 (101046896): TFIIH basal transcription factor complex helicase XPD subunit [K10844; EC 5.6.2.3]
- 104650501: LOW QUALITY PROTEIN: cyclin-dependent kinase 7-like [K02202; EC 2.7.11.22, 2.7.11.23]
- MNAT1 (101042131): CDK-activating kinase assembly factor MAT1 [K10842]
- CCNH (101032444): cyclin-H isoform X2 [K06634]
- GTF2I (101054087): general transcription factor II-I isoform X1 [K03121]

The pathway described above: Basal transcription factors - Saimiri boliviensis boliviensis (Bolivian squirrel monkey)
KEGG pathway sbq03022
Class: Genetic Information Processing > Transcription

Related pathways
- RNA polymerase; Nucleotide excision repair
